# Pyrimidine metabolism - Sporolactobacillus terrae
KEGG pathway stea00240
Organism: Sporolactobacillus terrae (Prokaryotes > Bacteria > Bacilli > Sporolactobacillus)
The steps and any description are KEGG's general ones. This genome's genes are matched to them by orthology.
Class: Metabolism > Nucleotide metabolism

Pyrimidine ribonucleotide biosynthesis, UMP => UDP/UTP,CDP/CTP (module M00052, complete in this genome):
(1) UMP <=> UDP. ATP + UMP <=> ADP + UDP (R00158, EC 2.7.4.22). Catalysed by uridylate kinase: C0679_06865.
(2) UDP <=> UTP. ATP + UDP <=> ADP + UTP (R00156, EC 2.7.4.6). Catalysed by nucleoside-diphosphate kinase: C0679_08205.
(3) UTP => CTP. ATP + UTP + Ammonia <=> ADP + Orthophosphate + CTP (R00571, EC 6.3.4.2). Catalysed by CTP synthase: C0679_14320. Alternatively: ATP + UTP + L-Glutamine + H2O <=> ADP + Orthophosphate + CTP + L-Glutamate (R00573, EC 6.3.4.2). Catalysed by CTP synthase: C0679_14320.
(4) CTP <=> CDP. ATP + CDP <=> ADP + CTP (R00570, EC 2.7.4.6). Catalysed by nucleoside-diphosphate kinase: C0679_08205.

Deoxyribonucleotide biosynthesis, ADP/GDP/CDP/UDP => dATP/dGTP/dCTP/dUTP (module M00053, complete in this genome):
(1) ADP => dADP. dADP + Thioredoxin disulfide + H2O <=> Thioredoxin + ADP (R02017, EC 1.17.4.1). Catalysed by ribonucleoside-diphosphate reductase alpha chain: C0679_05245; ribonucleoside-diphosphate reductase beta chain: nrdF (C0679_05250).
(2) dADP => dATP. ATP + dADP <=> ADP + dATP (R01137, EC 2.7.4.6). Catalysed by nucleoside-diphosphate kinase: C0679_08205.
(3) New starting compound: GDP => dGDP. dGDP + Thioredoxin disulfide + H2O <=> GDP + Thioredoxin (R02019, EC 1.17.4.1). Catalysed by ribonucleoside-diphosphate reductase alpha chain: C0679_05245; ribonucleoside-diphosphate reductase beta chain: nrdF.
(4) dGDP => dGTP. ATP + dGDP <=> ADP + dGTP (R01857, EC 2.7.4.6). Catalysed by nucleoside-diphosphate kinase: C0679_08205.
(5) New starting compound: CDP => dCDP. dCDP + Thioredoxin disulfide + H2O <=> Thioredoxin + CDP (R02024, EC 1.17.4.1). Catalysed by ribonucleoside-diphosphate reductase alpha chain: C0679_05245; ribonucleoside-diphosphate reductase beta chain: nrdF.
(6) dCDP <=> dCTP. ATP + dCDP <=> ADP + dCTP (R02326, EC 2.7.4.6). Catalysed by nucleoside-diphosphate kinase: C0679_08205.
(7) New starting compound: UDP => dUDP. dUDP + Thioredoxin disulfide + H2O <=> Thioredoxin + UDP (R02018, EC 1.17.4.1). Catalysed by ribonucleoside-diphosphate reductase alpha chain: C0679_05245; ribonucleoside-diphosphate reductase beta chain: nrdF.
(8) dUDP <=> dUTP. ATP + dUDP <=> ADP + dUTP (R02331, EC 2.7.4.6). Catalysed by nucleoside-diphosphate kinase: C0679_08205.

De novo pyrimidine biosynthesis, glutamine (+ PRPP) => UMP (module M00051, partly present):
(1) L-Glutamine => Carbamoyl phosphate. 2 ATP + L-Glutamine + HCO3- + H2O <=> 2 ADP + Orthophosphate + L-Glutamate + Carbamoyl phosphate (R00575, EC 6.3.5.5). Catalysed by carbamoyl-phosphate synthase large subunit: C0679_06420, C0679_13895; carbamoyl-phosphate synthase small subunit: C0679_06415, C0679_13900.
(2) Carbamoyl phosphate => N-Carbamoyl-L-aspartate. Carbamoyl phosphate + L-Aspartate <=> Orthophosphate + N-Carbamoyl-L-aspartate (R01397, EC 2.1.3.2). Catalysed by aspartate carbamoyltransferase catalytic subunit: C0679_06410.
(3) N-Carbamoyl-L-aspartate <=> (S)-Dihydroorotate. Reaction R01993. No gene is listed for this step.
(4) (S)-Dihydroorotate <=> Orotate. (S)-Dihydroorotate + NAD+ <=> Orotate + H+ + NADH (R01869, EC 1.3.1.14). Catalysed by dihydroorotate dehydrogenase electron transfer subunit: C0679_02270, C0679_06425; dihydroorotate dehydrogenase (NAD+) catalytic subunit: C0679_02275, C0679_06430.
(5) Orotate + 5-Phospho-alpha-D-ribose 1-diphosphate <=> Orotidine 5'-phosphate. Orotidine 5'-phosphate + Diphosphate <=> Orotate + 5-Phospho-alpha-D-ribose 1-diphosphate (R01870, EC 2.4.2.10). Catalysed by orotate phosphoribosyltransferase: C0679_06440.
(6) Orotidine 5'-phosphate => UMP. Orotidine 5'-phosphate <=> UMP + CO2 (R00965, EC 4.1.1.23). Catalysed by orotidine-5'-phosphate decarboxylase: C0679_06435.

Pyrimidine deoxyribonucleotide biosynthesis, UDP => dTTP (module M00938, partly present):
(1) UDP => dUDP. Reaction R02018 (C0679_05245, nrdF), as in step 7 of module M00053.
(2) dUDP <=> dUTP. Reaction R02331 (C0679_08205), as in step 8 of module M00053.
(3) dUTP => dUMP. Reaction R02100. No gene is listed for this step.
(4) dUMP => dTMP. dUMP + 5,10-Methylenetetrahydrofolate <=> Dihydrofolate + dTMP (R02101, EC 2.1.1.45). Catalysed by thymidylate synthase: C0679_07525.
(5) dTMP => dTDP. ATP + dTMP <=> ADP + dTDP (R02094, EC 2.7.4.9). Catalysed by dTMP kinase: C0679_00225.
(6) dTDP <=> dTTP. ATP + dTDP <=> ADP + dTTP (R02093, EC 2.7.4.6). Catalysed by nucleoside-diphosphate kinase: C0679_08205.

Pyrimidine degradation, uracil => beta-alanine, thymine => 3-aminoisobutanoate (module M00046, partly present):
(1) Uracil <=> 5,6-Dihydrouracil. 5,6-Dihydrouracil + NAD+ <=> Uracil + NADH + H+ (R00977, EC 1.3.1.1). Catalysed by dihydropyrimidine dehydrogenase (NAD+) subunit PreT: C0679_03180; dihydropyrimidine dehydrogenase (NAD+) subunit PreA: C0679_03185.
(2) 5,6-Dihydrouracil <=> 3-Ureidopropionate. Reaction R02269. No gene is listed for this step.
(3) 3-Ureidopropionate => beta-Alanine. 3-Ureidopropionate + H2O <=> beta-Alanine + CO2 + Ammonia (R00905, EC 3.5.1.6). Catalysed by beta-ureidopropionase / N-carbamoyl-L-amino-acid hydrolase: C0679_01090, C0679_03170.
(4) New starting compound: Thymine <=> (R)-5,6-Dihydrothymine. (R)-5,6-Dihydrothymine + NAD+ <=> Thymine + NADH + H+ (R11026, EC 1.3.1.1). Catalysed by dihydropyrimidine dehydrogenase (NAD+) subunit PreT: C0679_03180; dihydropyrimidine dehydrogenase (NAD+) subunit PreA: C0679_03185.
(5) (R)-5,6-Dihydrothymine <=> (R)-3-Ureidoisobutyrate. Reaction R03055. No gene is listed for this step.
(6) (R)-3-Ureidoisobutyrate => (R)-3-Amino-2-methylpropanoate. (R)-3-Ureidoisobutyrate + H2O <=> (R)-3-Amino-2-methylpropanoate + CO2 + Ammonia (R04666, EC 3.5.1.6). Catalysed by beta-ureidopropionase / N-carbamoyl-L-amino-acid hydrolase: C0679_01090, C0679_03170.

Further reactions:
Uracil => UMP. UMP + Diphosphate <=> Uracil + 5-Phospho-alpha-D-ribose 1-diphosphate (R00966, EC 2.4.2.9). Catalysed by uracil phosphoribosyltransferase: C0679_14250; pyrimidine operon attenuation protein / uracil phosphoribosyltransferase: C0679_06400.
UMP => Uridine. UMP + H2O <=> Uridine + Orthophosphate (R00963, EC 3.1.3.5). Catalysed by 5'/3'-nucleotidase: C0679_12360.
Uridine => UMP. ATP + Uridine <=> ADP + UMP (R00964, EC 2.7.1.48). Catalysed by uridine kinase: C0679_09660.
Uridine => UMP. UTP + Uridine <=> UDP + UMP (R00967). Catalysed by uridine kinase: C0679_09660.
Uridine => UMP. GTP + Uridine <=> GDP + UMP (R00968, EC 2.7.1.48). Catalysed by uridine kinase: C0679_09660.
Uridine => UMP. ITP + Uridine <=> IDP + UMP (R00970). Catalysed by uridine kinase: C0679_09660.
Uridine <=> Uracil. Uridine + Orthophosphate <=> Uracil + alpha-D-Ribose 1-phosphate (R01876, EC 2.4.2.2). Catalysed by pyrimidine-nucleoside phosphorylase: deoA (C0679_15080).
Uridine => UMP. dGTP + Uridine <=> dGDP + UMP (R01880). Catalysed by uridine kinase: C0679_09660.
Uridine => UMP. dTTP + Uridine <=> dTDP + UMP (R02097). Catalysed by uridine kinase: C0679_09660.
Uridine => UMP. dCTP + Uridine <=> dCDP + UMP (R02327). Catalysed by uridine kinase: C0679_09660.
Uridine => UMP. dUTP + Uridine <=> dUDP + UMP (R02332). Catalysed by uridine kinase: C0679_09660.
dUMP => dUDP. ATP + dUMP <=> ADP + dUDP (R02098, EC 2.7.4.9). Catalysed by dTMP kinase: C0679_00225.
dUMP => Deoxyuridine. dUMP + H2O <=> Deoxyuridine + Orthophosphate (R02102, EC 3.1.3.5). Catalysed by 5'/3'-nucleotidase: C0679_12360.
Deoxyuridine => dUMP. ATP + Deoxyuridine <=> ADP + dUMP (R02099, EC 2.7.1.21). Catalysed by thymidine kinase: C0679_14290.
Deoxyuridine <=> Uracil. Deoxyuridine + Orthophosphate <=> Uracil + 2-Deoxy-D-ribose 1-phosphate (R02484, EC 2.4.2.2). Catalysed by pyrimidine-nucleoside phosphorylase: deoA.
dTMP => Thymidine. dTMP + H2O <=> Thymidine + Orthophosphate (R01569, EC 3.1.3.5). Catalysed by 5'/3'-nucleotidase: C0679_12360.
Thymidine => dTMP. ATP + Thymidine <=> ADP + dTMP (R01567, EC 2.7.1.21). Catalysed by thymidine kinase: C0679_14290.
Thymidine <=> Thymine + 2-Deoxy-D-ribose 1-phosphate. Thymidine + Orthophosphate <=> Thymine + 2-Deoxy-D-ribose 1-phosphate (R01570, EC 2.4.2.2). Catalysed by pyrimidine-nucleoside phosphorylase: deoA.
UTP => dUTP. dUTP + Thioredoxin disulfide + H2O <=> UTP + Thioredoxin (R02023, EC 1.17.4.2). Catalysed by ribonucleoside-triphosphate reductase (thioredoxin): nrdJ (C0679_13280).
UTP => dUTP. UTP + Formate <=> dUTP + CO2 + H2O (R11635, EC 1.1.98.6). Catalysed by ribonucleoside-triphosphate reductase (formate): C0679_13965, C0679_15360.
Cytosine <=> Cytidine. Cytidine + Orthophosphate <=> Cytosine + alpha-D-Ribose 1-phosphate (R02296, EC 2.4.2.2). Catalysed by pyrimidine-nucleoside phosphorylase: deoA.
Cytidine => CMP. ATP + Cytidine <=> ADP + CMP (R00513, EC 2.7.1.48). Catalysed by uridine kinase: C0679_09660.
CMP => Cytidine. CMP + H2O <=> Cytidine + Orthophosphate (R00511, EC 3.1.3.5). Catalysed by 5'/3'-nucleotidase: C0679_12360.
Cytidine => CMP. UTP + Cytidine <=> UDP + CMP (R00516). Catalysed by uridine kinase: C0679_09660.
CMP <=> CDP. ATP + CMP <=> ADP + CDP (R00512, EC 2.7.4.25). Catalysed by CMP/dCMP kinase: C0679_08275.
dCMP => dUMP. dCMP + H2O <=> dUMP + Ammonia (R01663, EC 3.5.4.12). Catalysed by dCMP deaminase: C0679_09560.
dCMP => Deoxycytidine. dCMP + H2O <=> Deoxycytidine + Orthophosphate (R01664, EC 3.1.3.5). Catalysed by 5'/3'-nucleotidase: C0679_12360.
Deoxycytidine => dCMP. ATP + Deoxycytidine <=> ADP + dCMP (R01666, EC 2.7.1.74). Catalysed by deoxyadenosine/deoxycytidine kinase: C0679_00065.
dCMP <=> dCDP. ATP + dCMP <=> ADP + dCDP (R01665, EC 2.7.4.25). Catalysed by CMP/dCMP kinase: C0679_08275.
2'-Deoxy-5-hydroxymethylcytidine-5'-diphosphate => 2'-Deoxy-5-hydroxymethylcytidine-5'-triphosphate. 2'-Deoxy-5-hydroxymethylcytidine-5'-diphosphate + ATP <=> 2'-Deoxy-5-hydroxymethylcytidine-5'-triphosphate + ADP (R00139, EC 2.7.4.6). Catalysed by nucleoside-diphosphate kinase: C0679_08205.
Deoxycytidine => Deoxyuridine. Deoxycytidine + H2O <=> Deoxyuridine + Ammonia (R02485, EC 3.5.4.5). Catalysed by cytidine deaminase: C0679_09430.
Cytidine => CMP. GTP + Cytidine <=> GDP + CMP (R00517, EC 2.7.1.48). Catalysed by uridine kinase: C0679_09660.
Cytidine => CMP. dATP + Cytidine <=> dADP + CMP (R01548). Catalysed by uridine kinase: C0679_09660.
Cytidine => Uridine. Cytidine + H2O <=> Uridine + Ammonia (R01878, EC 3.5.4.5). Catalysed by cytidine deaminase: C0679_09430.
Cytidine => CMP. dGTP + Cytidine <=> dGDP + CMP (R02091). Catalysed by uridine kinase: C0679_09660.
Cytidine => CMP. dCTP + Cytidine <=> dCDP + CMP (R02371). Catalysed by uridine kinase: C0679_09660.
Cytidine => CMP. dUTP + Cytidine <=> dUDP + CMP (R02372). Catalysed by uridine kinase: C0679_09660.
CTP => dCTP. dCTP + Thioredoxin disulfide + H2O <=> CTP + Thioredoxin (R02022, EC 1.17.4.2). Catalysed by ribonucleoside-triphosphate reductase (thioredoxin): nrdJ.
CTP => dCTP. CTP + Formate <=> dCTP + CO2 + H2O (R11636, EC 1.1.98.6). Catalysed by ribonucleoside-triphosphate reductase (formate): C0679_13965, C0679_15360.
2',3'-Cyclic UMP => 3'-UMP. 2',3'-Cyclic UMP + H2O <=> 3'-UMP (R03538, EC 3.1.4.16). Catalysed by 2',3'-cyclic-nucleotide 2'-phosphodiesterase / 3'-nucleotidase: C0679_14660; 2',3'-cyclic-nucleotide 2'-phosphodiesterase: C0679_07035.
3'-UMP => Uridine. 3'-UMP + H2O <=> Uridine + Orthophosphate (R01877, EC 3.1.3.6). Catalysed by 2',3'-cyclic-nucleotide 2'-phosphodiesterase / 3'-nucleotidase: C0679_14660; 5'/3'-nucleotidase: C0679_12360.
2',3'-Cyclic CMP => 3'-CMP. 2',3'-Cyclic CMP + H2O <=> 3'-CMP (R03929, EC 3.1.4.16). Catalysed by 2',3'-cyclic-nucleotide 2'-phosphodiesterase / 3'-nucleotidase: C0679_14660; 2',3'-cyclic-nucleotide 2'-phosphodiesterase: C0679_07035.
3'-CMP => Cytidine. 3'-CMP + H2O <=> Cytidine + Orthophosphate (R02370, EC 3.1.3.6). Catalysed by 2',3'-cyclic-nucleotide 2'-phosphodiesterase / 3'-nucleotidase: C0679_14660; 5'/3'-nucleotidase: C0679_12360.

Other genes on the map:
C0679_02265: Zn-dependent hydrolase
C0679_05345: bifunctional metallophosphatase/5'-nucleotidase

Modules complete in this genome:
Pyrimidine ribonucleotide biosynthesis, UMP => UDP/UTP,CDP/CTP (M00052)
Deoxyribonucleotide biosynthesis, ADP/GDP/CDP/UDP => dATP/dGTP/dCTP/dUTP (M00053)
